Organism: Asparagus officinalis
Source: MapMan bin assignment (PLAZA 5.0)

Genes assigned to this bin (1):
- evm.TU.AsparagusV1_03.2691.V1.1

MapMan bin: Protein translocation > nucleus > nucleocytoplasmic transport > nuclear pore complex (NPC) > linker subcomplex > scaffold nucleoporin (NUP93)
Identifier: 23.5.1.1.3.1
Parent bin: Protein translocation > nucleus > nucleocytoplasmic transport > nuclear pore complex (NPC) > linker subcomplex
